# Novobiocin biosynthesis - Marvinbryantia formatexigens
KEGG pathway mfor00401
Organism: Marvinbryantia formatexigens (Prokaryotes > Bacteria > Clostridia > Marvinbryantia)
Genes are placed on KEGG's reference pathway by orthology. The organism may not use every step.
Only part of this genome's gene assignments is listed here.
Class: Metabolism > Biosynthesis of other secondary metabolites

## Reactions
- L-Tyrosine <=> 3-(4-Hydroxyphenyl)pyruvate. L-Tyrosine + 2-Oxoglutarate <=> 3-(4-Hydroxyphenyl)pyruvate + L-Glutamate (R00734, EC 2.6.1.1, 2.6.1.9). Catalysed by histidinol-phosphate aminotransferase: hisC (NQ534_16310); aspartate aminotransferase: NQ534_16305.
